A KEGG organism pathway
Organism: Clostridium cadaveris (Prokaryotes > Bacteria > Clostridia > Clostridium)
Projected from a reference pathway through KEGG orthologs, so not all of it need apply to this organism.

Reaction sequence 1:
(1) L-Serine <=> O-Acetyl-L-serine. L-Serine + Acetyl-CoA <=> O-Acetyl-L-serine + CoA (R00586, EC 2.3.1.30). Catalysed by serine O-acetyltransferase: cysE (KQH81_04435).
(2) O-Acetyl-L-serine + Hydrogen sulfide => L-Cysteine. O-Acetyl-L-serine + Hydrogen sulfide <=> L-Cysteine + Acetate (R00897, EC 2.5.1.47). Catalysed by cysteine synthase: cysK (KQH81_04430).

Further reactions:
L-Methionine => S-Adenosyl-L-methionine. Orthophosphate + Diphosphate + S-Adenosyl-L-methionine <=> ATP + L-Methionine + H2O (R00177, EC 2.5.1.6). Catalysed by S-adenosylmethionine synthetase: metK (KQH81_03700), metK (KQH81_13265).
5'-Methylthioadenosine => 5-Methylthio-D-ribose. 5'-Methylthioadenosine + H2O <=> Adenine + 5-Methylthio-D-ribose (R01401, EC 3.2.2.9). Catalysed by adenosylhomocysteine nucleosidase: KQH81_00985, KQH81_14805.
5-Methylthio-D-ribose => S-Methyl-5-thio-D-ribose 1-phosphate. ATP + 5-Methylthio-D-ribose <=> ADP + S-Methyl-5-thio-D-ribose 1-phosphate (R04143, EC 2.7.1.100). Catalysed by 5-methylthioribose kinase: KQH81_17010.
5'-Methylthioadenosine => S-Methyl-5-thio-D-ribose 1-phosphate. 5'-Methylthioadenosine + Orthophosphate <=> Adenine + S-Methyl-5-thio-D-ribose 1-phosphate (R01402, EC 2.4.2.28). Catalysed by purine-nucleoside/S-methyl-5'-thioadenosine phosphorylase / adenosine deaminase: pgeF (KQH81_07505).
S-Methyl-5-thio-D-ribose 1-phosphate <=> S-Methyl-5-thio-D-ribulose 1-phosphate (R04420, EC 5.3.1.23). Catalysed by methylthioribose-1-phosphate isomerase: KQH81_17005.
L-Aspartate => 4-Phospho-L-aspartate. ATP + L-Aspartate <=> ADP + 4-Phospho-L-aspartate (R00480, EC 2.7.2.4). Catalysed by aspartate kinase: dapG (KQH81_08215).
4-Phospho-L-aspartate => L-Aspartate 4-semialdehyde. L-Aspartate 4-semialdehyde + Orthophosphate + NADP+ <=> 4-Phospho-L-aspartate + NADPH + H+ (R02291, EC 1.2.1.11). Catalysed by aspartate-semialdehyde dehydrogenase: asd (KQH81_11405).
L-Cystathionine => L-Homocysteine. L-Cystathionine + H2O <=> L-Homocysteine + Ammonia + Pyruvate (R01286, EC 4.4.1.13). Catalysed by cysteine-S-conjugate beta-lyase: KQH81_01495, KQH81_10235, KQH81_12925.
L-Homocysteine => L-Methionine. 5-Methyltetrahydrofolate + L-Homocysteine <=> Tetrahydrofolate + L-Methionine (R00946, EC 2.1.1.13). Catalysed by 5-methyltetrahydrofolate--homocysteine methyltransferase: KQH81_07290.
S-Adenosyl-L-homocysteine => S-Ribosyl-L-homocysteine. S-Adenosyl-L-homocysteine + H2O <=> S-Ribosyl-L-homocysteine + Adenine (R00194, EC 3.2.2.9). Catalysed by adenosylhomocysteine nucleosidase: KQH81_00985, KQH81_14805.
L-Methionine => Methanethiol. L-Methionine + H2O <=> Methanethiol + Ammonia + 2-Oxobutanoate (R00654, EC 4.4.1.11). Catalysed by methionine-gamma-lyase: megL (KQH81_12255).
5'-Methylthioadenosine => 5'-S-Methyl-5'-thioinosine. 5'-Methylthioadenosine + H2O <=> 5'-S-Methyl-5'-thioinosine + Ammonia (R09660, EC 3.5.4.31). Catalysed by 5-methylthioadenosine/S-adenosylhomocysteine deaminase: KQH81_14765.
S-Inosyl-L-homocysteine => S-Adenosyl-L-homocysteine. S-Adenosyl-L-homocysteine + H2O <=> S-Inosyl-L-homocysteine + Ammonia (R00193, EC 3.5.4.28). Catalysed by 5-methylthioadenosine/S-adenosylhomocysteine deaminase: KQH81_14765.
L-Cysteine <=> Pyruvate. L-Cysteine + H2O <=> Hydrogen sulfide + Pyruvate + Ammonia (R00782, EC 4.4.1.13). Catalysed by cysteine-S-conjugate beta-lyase: KQH81_01495, KQH81_10235, KQH81_12925.
3-Sulfino-L-alanine <=> L-Alanine + Sulfur dioxide (R00863, EC 4.1.1.12). Catalysed by aspartate 4-decarboxylase: aspD (KQH81_05490).
3-Sulfino-L-alanine => 3-Sulfinylpyruvate. 3-Sulfino-L-alanine + 2-Oxoglutarate <=> 3-Sulfinylpyruvate + L-Glutamate (R02619, EC 2.6.1.1). Catalysed by aspartate aminotransferase: KQH81_08325.
Mercaptopyruvate => 3-Mercaptolactate. 3-Mercaptolactate + NAD+ <=> Mercaptopyruvate + NADH + H+ (R03104, EC 1.1.1.27). Catalysed by L-lactate dehydrogenase: KQH81_03940.
L-Cysteine <=> Mercaptopyruvate. L-Cysteine + 2-Oxoglutarate <=> Mercaptopyruvate + Glutamate (R00896, EC 2.6.1.1). Catalysed by aspartate aminotransferase: KQH81_08325.
L-Cysteate <=> 3-Sulfopyruvate. L-Cysteate + 2-Oxoglutarate <=> 3-Sulfopyruvate + L-Glutamate (R02433, EC 2.6.1.1). Catalysed by aspartate aminotransferase: KQH81_08325.
L-Cystine => Thiocysteine. L-Cystine + H2O <=> Pyruvate + Ammonia + Thiocysteine (R02408, EC 4.4.1.13). Catalysed by cysteine-S-conjugate beta-lyase: KQH81_01495, KQH81_10235, KQH81_12925.
L-Serine => Dehydroalanine. L-Serine <=> Dehydroalanine + H2O (R00590, EC 4.3.1.17). Catalysed by L-serine dehydratase: sdaAB (KQH81_04360), sdaAA (KQH81_04365).
3-Phosphonooxypyruvate <=> 3-Phospho-D-glycerate. 3-Phospho-D-glycerate + NAD+ <=> 3-Phosphonooxypyruvate + NADH + H+ (R01513, EC 1.1.1.95). Catalysed by D-3-phosphoglycerate dehydrogenase / 2-oxoglutarate reductase: KQH81_05310.
O-Phospho-L-serine => L-Cysteine. O-Phospho-L-serine + Hydrogen sulfide <=> L-Cysteine + Orthophosphate (R07274, EC 2.5.1.47). Catalysed by cysteine synthase: cysK.
L-Methionine S-oxide => L-Methionine. L-Methionine + Thioredoxin disulfide + H2O <=> L-Methionine S-oxide + Thioredoxin (R02025, EC 1.8.4.14). Catalysed by L-methionine (R)-S-oxide reductase: KQH81_09285.

This pathway is Cysteine and methionine metabolism - Clostridium cadaveris.
KEGG pathway ccaa00270
Class: Metabolism > Amino acid metabolism

Modules complete in this genome:
Cysteine biosynthesis, serine => cysteine (M00021)
